One subsystem of AGORA2 Acinetobacter guillouiae MSP4 18, a genome-scale metabolic model of Acinetobacter guillouiae MSP4 18, version 2.01: 5 reactions and 11 genes.

1. Aminobutyraldehyde Dehydrogenase, EC 1.2.1.-, 1.2.1.19, 1.2.1.3
   4-Aminobutanal + H2O + NAD+ => 4-Aminobutanoate + 2 H+ + NADH  (cytosol)
   Genes: L291_RS10915 or L291_RS12985 or L291_RS03750 or L291_RS03330 or L291_RS10390 or L291_RS10650 or L291_RS18915 or L291_RS03335

2. 4-Aminobutyraldehyde:nad[c]+ oxidoreductase, EC 1.2.1.3
   4-Aminobutanal + H2O + NADP+ <=> 4-Aminobutanoate + 2 H+ + NADPH  (cytosol)
   Genes: L291_RS03330 or L291_RS03750 or L291_RS10915 or L291_RS12985 or L291_RS10390 or L291_RS03335 or L291_RS10650 or L291_RS18915

3. Aspartate 1-Decarboxylase, EC 4.1.1.11, 4.1.1.15
   L-aspartate + H+ => beta-alanine + CO2  (cytosol)
   Genes: L291_RS05615

4. B-alanine-pyruvate aminotransferase, EC 2.6.1.18
   beta-alanine + Pyruvate <=> L-alanine + 3-oxopropanoate  (cytosol)
   Genes: L291_RS10685 or L291_RS16295

5. Beta-Aminopropion Aldehyde:NAD+ Oxidoreductase
   beta-Aminopropion aldehyde + H2O + NAD+ => beta-alanine + 2 H+ + NADH  (cytosol)
   Genes: L291_RS10390 or L291_RS03330 or L291_RS10915 or L291_RS03750 or L291_RS12985 or L291_RS03335 or L291_RS18915 or L291_RS10650

Genes: L291_RS10915, L291_RS12985, L291_RS03750, L291_RS03330, L291_RS10390, L291_RS10650, L291_RS18915, L291_RS03335, L291_RS10685, L291_RS16295, L291_RS05615

Subsystem: Beta-alanine metabolism